Gut microbiome atlas model msp_0917: Glycolysis / Gluconeogenesis
Organism: unclassified Clostridiales 5 (metagenomic species pangenome msp_0917)
20 reactions.
The model file names no subsystems; reactions are grouped by the subsystem or pathway that their identifiers have in BiGG, VMH, KEGG or MetaCyc, so a group may be only a fragment of its pathway.

1. GTP:oxaloacetate carboxy-lyase (transphosphorylating), EC 4.1.1.32
   Oxaloacetate + GTP + H+ -> CO2 + GDP + Phosphoenolpyruvate  (cytosol)

2. ATP:pyruvate O2-phosphotransferase, EC 2.7.1.40
   ADP + Phosphoenolpyruvate -> ATP + Pyruvate  (cytosol)

3. pyruvate:thiamin diphosphate acetaldehydetransferase, EC 1.2.4.1, 2.2.1.6, 4.1.1.1
   Pyruvate + TPP + H+ -> CO2 + 2-Hydroxyethyl-ThPP  (cytosol)

4. (S)-Lactate:NAD+ oxidoreductase, EC 1.1.1.27
   NADH + Pyruvate + H+ -> NAD + L-Lactate  (cytosol)

5. pyruvate:ferredoxin 2-oxidoreductase (CoA-acetylating), EC 1.2.7.1
   CoA + Pyruvate + 2 Oxidizedferredoxin -> CO2 + Acetyl-CoA + 2 H+ + 2 Reducedferredoxin  (cytosol)

6. acetyl-CoA:enzyme N6-(dihydrolipoyl)lysine S-acetyltransferase, EC 2.3.1.12
   Acetyl-CoA + Dihydrolipoamide <-> CoA + S-Acetyldihydrolipoamide  (cytosol)

7. 2-Phospho-D-glycerate hydro-lyase, EC 4.2.1.11
   2-Phospho-D-glycerate <-> H2O + Phosphoenolpyruvate  (cytosol)

8. ITP:oxaloacetate carboxy-lyase (transphosphorylating), EC 4.1.1.32
   Oxaloacetate + H+ + ITP -> CO2 + Phosphoenolpyruvate + IDP  (cytosol)

9. Ethanol:NADP+ oxidoreductase, EC 1.1.1.2, 1.1.1.71
   NADP + Ethanol <-> NADPH + H+ + Acetaldehyde  (cytosol)

10. Acetaldehyde:NAD+ oxidoreductase, EC 1.2.1.3, 1.2.1.5
   H2O + NAD + Acetaldehyde -> NADH + Acetate + 2 H+  (cytosol)

11. Acetate:CoA ligase (AMP-forming), EC 6.2.1.1
   ATP + CoA + Acetate + H+ -> PPi + AMP + Acetyl-CoA  (cytosol)

12. Ethanol:NAD+ oxidoreductase, EC 1.1.1.1, 1.1.1.71
   NAD + Ethanol <-> NADH + H+ + Acetaldehyde  (cytosol)

13. alpha-D-Glucose 1-phosphate 1,6-phosphomutase, EC 5.4.2.2, 5.4.2.5
   Glucose-1-phosphate <-> D-glucose-6-phosphate  (cytosol)

14. alpha-D-Glucose 6-phosphate ketol-isomerase, EC 5.1.3.15, 5.3.1.9
   D-glucose-6-phosphate <-> beta-D-Glucose 6-phosphate  (cytosol)

15. beta-D-Glucose 6-phosphate ketol-isomerase, EC 5.3.1.9
   beta-D-Glucose 6-phosphate <-> D-fructose-6-phosphate  (cytosol)

16. D-Glyceraldehyde-3-phosphate ketol-isomerase, EC 5.3.1.1
   Glyceraldehyde3-phosphate <-> Glycerone-phosphate  (cytosol)

17. D-Glyceraldehyde-3-phosphate:NAD+ oxidoreductase(phosphorylating), EC 1.2.1.12, 1.2.1.13, 1.2.1.59
   NAD + Phosphate + Glyceraldehyde3-phosphate <-> NADH + 1,3-Bisphospho-D-glycerate  (cytosol)

18. ATP:3-phospho-D-glycerate 1-phosphotransferase, EC 2.7.2.3
   ADP + 1,3-Bisphospho-D-glycerate -> ATP + H+ + 3-Phosphoglycerate  (cytosol)

19. 2-Phospho-D-glycerate 2,3-phosphomutase, EC 5.4.2.1, 5.4.2.4
   2-Phospho-D-glycerate <-> 3-Phosphoglycerate  (cytosol)

20. ATP:D-glucose 6-phosphotransferase, EC 2.7.1.1, 2.7.1.2
   ATP + beta-D-Glucose -> ADP + beta-D-Glucose 6-phosphate  (cytosol)